5-phospho-alpha-D-ribose 1-diphosphate biosynthesis in Pseudomonas baltica

Class: Metabolic intermediate biosynthesis. Proteins placed by automatic annotation (unreviewed entries).

Sub-pathway: 5-phospho-alpha-D-ribose 1-diphosphate from D-ribose 5-phosphate (route I)
Step 1 of 1: ribose-phosphate diphosphokinase (EC 2.7.6.1). Genes: prs (H7993_16260, A0A7X1KUY8)
  D-ribose 5-phosphate + ATP = 5-phospho-alpha-D-ribose 1-diphosphate + AMP + H(+) [RHEA:15609]

Sub-pathway: 5-phospho-alpha-D-ribose 1-diphosphate from D-ribose 5-phosphate (route II)
Step 3 of 3: ribose 1,5-bisphosphate phosphokinase (EC 2.7.4.23); thymidine phosphorylase (EC 2.4.2.4). Genes: phnN (H7993_00390, A0A7X1G218)
  alpha-D-ribose 1,5-bisphosphate + ATP = 5-phospho-alpha-D-ribose 1-diphosphate + ADP [RHEA:20109]
  thymidine + phosphate = 2-deoxy-alpha-D-ribose 1-phosphate + thymine [RHEA:16037]
